# Lysine degradation - Thioploca ingrica
KEGG pathway tig00310
Organism: Thioploca ingrica (Prokaryotes > Bacteria > other Gammaproteobacteria > Thioploca)
Projected from a reference pathway through KEGG orthologs, so not all of it need apply to this organism.
Class: Metabolism > Amino acid metabolism

## Reactions
* 5-Oxopentanoate <=> Glutarate. 5-Oxopentanoate + NAD+ + H2O <=> Glutarate + NADH + H+ (R02401, EC 1.2.1.20). Catalysed by succinate-semialdehyde dehydrogenase / glutarate-semialdehyde dehydrogenase: THII_1445.
* Acetoacetyl-CoA => Acetyl-CoA. 2 Acetyl-CoA <=> CoA + Acetoacetyl-CoA (R00238, EC 2.3.1.9). Catalysed by acetyl-CoA C-acetyltransferase: THII_0839.
* [Dihydrolipoyllysine-residue succinyltransferase] S-glutaryldihydrolipoyllysine => Glutaryl-CoA. Glutaryl-CoA + Enzyme N6-(dihydrolipoyl)lysine <=> CoA + [Dihydrolipoyllysine-residue succinyltransferase] S-glutaryldihydrolipoyllysine (R02571, EC 2.3.1.61). Catalysed by 2-oxoglutarate dehydrogenase E2 component (dihydrolipoamide succinyltransferase): THII_3444.
* Enzyme N6-(dihydrolipoyl)lysine => Enzyme N6-(lipoyl)lysine. Enzyme N6-(dihydrolipoyl)lysine + NAD+ <=> Enzyme N6-(lipoyl)lysine + NADH + H+ (R07618, EC 1.8.1.4). Catalysed by dihydrolipoyl dehydrogenase: THII_3258, THII_3443.
* D-Lysine <=> 6-Amino-2-oxohexanoate. D-Lysine + 2-Oxo acid <=> 6-Amino-2-oxohexanoate + D-Amino acid (R02851, EC 2.6.1.21). Catalysed by D-alanine transaminase: THII_3510.
